Organism: Lotus japonicus
Source: MapMan bin assignment (PLAZA 5.0)

Genes assigned to this bin (1):
- Lj4g0026645

MapMan bin: Cytoskeleton organisation > actin and tubulin folding > post-CCT Tubulin folding pathway > TFC tubulin folding cofactors > cofactor (TFC-C)
Identifier: 20.3.3.1.3
Parent bin: Cytoskeleton organisation > actin and tubulin folding > post-CCT Tubulin folding pathway > TFC tubulin folding cofactors
